ascorbate glutathione cycle

Organism: Physcomitrella patens
Source: MossCyc enzyme list, placed on PMN pathways by enzyme name (computationally predicted pathway/genome database)

Identifier: PWY-2261
Synonyms: hydrogen peroxide detoxification
Pathway class: Reactive Oxygen Species Degradation
Evidence in the reference record: computational

Summary (from the reference record of this pathway):
Many metabolic processes, including respiration, photosynthetic electron transport and oxidation of glycolate in photorespiration, generate active oxygen species such as singleton oxygen and hydrogen peroxide. The toxic singleton oxygen and hydrogen peroxide can damage membrane lipids and certain enzymes and thus interrupt the cell function. The ascorbate-glutathione cycle scavenges hydrogen peroxide. In this cycle, ascorbate and glutathione are not consumed. They transfer reducing power from NADPH and reduce hydrogen peroxide to H2O. Hydrogen peroxide is reduced to H2O by ascorbate peroxidase using ascorbate, which generates monodehydroascorbate. Monodehydroascorbate is a radical. It can be reduced to ascorbate by monodehydroascorbate reductase. If not reduced rapidly, monodehydroascorbate is disproportionated into ascorbate and dehydroascorbate. Dehydroascorbate is reduced to ascorbate by dehydroascorbate reductase using reduced glutathione as the reducing agent. Oxidized glutathione is in-turn reduced by glutathione reductase using NADPH. The ascorbate-glutathione cycle presents in at least four different subcellular locations including the cytosol, chloroplast, mitochondrion and peroxisome. Studies of the Arabidopsis enzymes of the pathway show that the same set of enzymes, including ascorbate peroxidase, monodehydroascorbate reductase and glutathione reductase, are dual targeted to chloroplast and mitochondrion[PMID 12954611].

Steps:
1. dehydroascorbate + 2 glutathione => L-ascorbate + glutathione disulfide (EC 1.8.5.1; 1.8.5.1-RXN)
   enzyme: dehydroascorbate reductase, encoded by Pp3c20_23200, Pp3c13_16840, Pp3c26_14030, Pp3c4_26900, Pp3c15_21480, Pp3c22_5470
   follows step 4
2. 2 L-ascorbate + hydrogen peroxide + 2 H+ => 2 monodehydroascorbate radical + 2 H2O (EC 1.11.1.11; RXN-3521)
   enzyme: L-ascorbate peroxidase, encoded by Pp3c20_2050, Pp3c20_2100, Pp3c2_15430, Pp3c1_40650, Pp3c1_18860, Pp3c17_7560, Pp3c1_26270
   follows step 3
3. H+ + 2 monodehydroascorbate radical + NADPH => 2 L-ascorbate + NADP+ + 2 H+ (EC 1.6.5; RXN-3522)
   no enzyme is linked to this step in the database
4. 2 monodehydroascorbate radical => L-ascorbate + dehydroascorbate + 2 H+ (RXN-3523; spontaneous)
   follows step 2

Genes (13): Pp3c20_23200, Pp3c13_16840, Pp3c26_14030, Pp3c4_26900, Pp3c15_21480, Pp3c22_5470, Pp3c20_2050, Pp3c20_2100, Pp3c2_15430, Pp3c1_40650, Pp3c1_18860, Pp3c17_7560, Pp3c1_26270
